# RNA processing > pre-RNA splicing > spliceosome-associated non-snRNP MOS4-associated complex (MAC) > core components > component CDC5/MAC1

Organism: Spirodela polyrhiza
Source: MapMan bin assignment (MapMan store resource 545)

Genes assigned to this bin (1):
- spipo1g0000900

Identifier: 16.1.3.1.2
Parent bin: RNA processing > pre-RNA splicing > spliceosome-associated non-snRNP MOS4-associated complex (MAC) > core components
